# Two-component system - Microbacterium horticulturae
KEGG pathway mhot02020
Organism: Microbacterium horticulturae (Prokaryotes > Bacteria > Actinomycetota > Microbacterium)
Genes are placed on KEGG's reference pathway by orthology. The organism may not use every step.
Only part of this genome's gene assignments is listed here.
Class: Environmental Information Processing > Signal transduction

Interactions and regulation (reference wiring, genes placed by orthology):
  Key: -> activation, -| inhibition, => induced expression, =| repressed expression, --- binding, -+- dissociation, ..> indirect effect, -/- lost interaction, ... state change.
  mtrB -> mtrA (phosphorylation)
  mtrA => dnaA

Genes:
  narH (PU630_04025): nitrate reductase / nitrite oxidoreductase, beta subunit [K00371; EC 1.7.5.1, 1.7.99.-]
  narI (PU630_04015): nitrate reductase gamma subunit [K00374; EC 1.7.5.1, 1.7.99.-]
  phoA (PU630_17150): alkaline phosphatase [K01077; EC 3.1.3.1]
  glsA (PU630_05340): glutaminase [K01425; EC 3.5.1.2]
  wecB (PU630_10060): UDP-N-acetylglucosamine 2-epimerase (non-hydrolysing) [K01791; EC 5.1.3.14]
  glnA (PU630_07715): glutamine synthetase [K01915; EC 6.3.1.2]
  glnA (PU630_07790): glutamine synthetase [K01915; EC 6.3.1.2]
  pstS (PU630_04515): phosphate transport system substrate-binding protein [K02040]
  dnaA (PU630_17280): chromosomal replication initiator protein [K02313]
  PU630_09315: hypothetical protein [K02651]
  PU630_00690: M15 family metallopeptidase [K07260; EC 3.4.17.14]
  mtrB (PU630_11510): two-component system, OmpR family, sensor histidine kinase MtrB [K07654; EC 2.7.13.3]
  mtrA (PU630_11515): two-component system, OmpR family, response regulator MtrA [K07670]
  PU630_09320: type II secretion system F family protein [K12511]
